Protein translocation > chloroplast > inner envelope TIC translocation system > translocation channel (Tic110)
Triticum turgidum, MapMan bin assignment (PLAZA 5.0)

Identifier: 23.1.3.2
Parent bin: Protein translocation > chloroplast > inner envelope TIC translocation system

Genes assigned to this bin (4):
TRITD1Bv1G107040 TRITD1Av1G107030 TRITD1Bv1G107050 TRITD1Av1G107020
